Organism: Novosphingobium resinovorum SA1, genome GCF_001742225.1 (Alphaproteobacteria); 33 of 33 orthologous groups of one pathway present.

- RplA, Ribosomal protein L1 (COG0081): BES08_RS08715 (WP_008830815.1, 232 aa)
- RplB, Ribosomal protein L2 (COG0090): BES08_RS09260 (WP_008828235.1, 278 aa)
- RplC, Ribosomal protein L3 (COG0087): BES08_RS09275 (WP_008828238.1, 251 aa)
- RplD, Ribosomal protein L4 (COG0088): BES08_RS09270 (WP_008828237.1, 208 aa)
- RplE, Ribosomal protein L5 (COG0094): BES08_RS09215 (WP_008828226.1, 193 aa)
- RplF, Ribosomal protein L6P/L9E (COG0097): BES08_RS09200 (WP_008828223.1, 177 aa)
- RplI, Ribosomal protein L9 (COG0359): BES08_RS01790 (WP_008832808.1, 198 aa)
- RplJ, Ribosomal protein L10 (COG0244): BES08_RS14780 (WP_008829398.1, 170 aa)
- RplK, Ribosomal protein L11 (COG0080): BES08_RS08720 (WP_008830816.1, 143 aa)
- RplL, Ribosomal protein L7/L12 (COG0222): BES08_RS14785 (WP_008829397.1, 124 aa)
- RplM, Ribosomal protein L13 (COG0102): BES08_RS13240 (WP_008831262.1, 159 aa)
- RplN, Ribosomal protein L14 (COG0093): BES08_RS09225 (WP_008828228.1, 122 aa)
- RplO, Ribosomal protein L15 (COG0200): BES08_RS09175 (WP_036527309.1, 159 aa)
- RplP, Ribosomal protein L16/L10AE (COG0197): BES08_RS09240 (WP_008828231.1, 144 aa)
- RplQ, Ribosomal protein L17 (COG0203): BES08_RS09135 (WP_036527248.1, 140 aa)
- RplR, Ribosomal protein L18 (COG0256): BES08_RS09195 (WP_008828222.1, 112 aa)
- RplS, Ribosomal protein L19 (COG0335): BES08_RS01160 (WP_008829168.1, 121 aa)
- RplT, Ribosomal protein L20 (COG0292): BES08_RS15360 (WP_008829612.1, 121 aa)
- RplU, Ribosomal protein L21 (COG0261): BES08_RS15810 (WP_008828935.1, 98 aa)
- RplV, Ribosomal protein L22 (COG0091): BES08_RS09250 (WP_008828233.1, 125 aa)
- RplW, Ribosomal protein L23 (COG0089): BES08_RS09265 (WP_008828236.1, 102 aa)
- RplX, Ribosomal protein L24 (COG0198): BES08_RS09220 (WP_008828227.1, 105 aa)
- RplY, Ribosomal protein L25 (general stress protein Ctc) (COG1825): BES08_RS03710 (WP_008831870.1, 202 aa)
- RpmA, Ribosomal protein L27 (COG0211): BES08_RS15805 (WP_008828936.1, 89 aa)
- RpmB, Ribosomal protein L28 (COG0227): BES08_RS13980 (WP_008831830.1, 94 aa)
- RpmC, Ribosomal protein L29 (COG0255): BES08_RS09235 (WP_008828230.1, 67 aa)
- RpmD, Ribosomal protein L30/L7E (COG1841): BES08_RS09185 (WP_008828220.1, 58 aa)
- RpmE, Ribosomal protein L31 (COG0254): BES08_RS01270 (WP_008830262.1, 75 aa)
- RpmF, Ribosomal protein L32 (COG0333): BES08_RS05195 (WP_008829420.1, 59 aa)
- RpmG, Ribosomal protein L33 (COG0267): BES08_RS10220 (WP_008831595.1, 55 aa)
- RpmH, Ribosomal protein L34 (COG0230): BES08_RS17265 (WP_008831762.1, 44 aa)
- RpmI, Ribosomal protein L35 (COG0291): BES08_RS15365 (WP_008829613.1, 67 aa)
- RpmJ, Ribosomal protein L36 (COG0257): BES08_RS01020 (WP_003046794.1, 41 aa)

Pathway or system: Ribosome 50S subunit.
